Organism: Heliorestis convoluta. Proteins placed by automatic annotation (unreviewed entries).

Sub-pathway: glutathione from L-cysteine and L-glutamate
Step 1 of 2: glutamate--cysteine ligase (EC 6.3.2.2); glutathione synthase (EC 6.3.2.3). Genes: gshAB (FTV88_0636, A0A5Q2N2M0)
  L-cysteine + L-glutamate + ATP = gamma-L-glutamyl-L-cysteine + ADP + phosphate + H(+) [RHEA:13285]
  gamma-L-glutamyl-L-cysteine + glycine + ATP = glutathione + ADP + phosphate + H(+) [RHEA:13557]

Pathway: glutathione biosynthesis (sulfur metabolism) in Heliorestis convoluta.
